One subsystem of EMBL GEMs Idiomarina sediminum DSM 21906, a genome-scale metabolic model of Idiomarina sediminum DSM 21906: 23 reactions and 23 genes.
The model file names no subsystems; reactions are grouped by the subsystem or pathway that their identifiers have in BiGG, VMH, KEGG or MetaCyc, so a group may be only a fragment of its pathway.

1. Adenylosuccinate synthase, EC 6.3.4.4
   L-Aspartate + GTP + IMP => N6-(1,2-Dicarboxyethyl)-AMP + GDP + 2 H+ + Phosphate  (cytosol)
   Genes: WP_026861400.1

2. Adenylsuccinate lyase, EC 4.3.2.2
   N6-(1,2-Dicarboxyethyl)-AMP <=> AMP + Fumarate  (cytosol)
   Genes: WP_034728094.1

3. Adenylosuccinate lyase, EC 4.3.2.2
   (S)-2-[5-Amino-1-(5-phospho-D-ribosyl)imidazole-4-carboxamido]succinate <=> 5-Amino-1-(5-Phospho-D-ribosyl)imidazole-4-carboxamide + Fumarate  (cytosol)
   Genes: WP_034728094.1

4. Phosphoribosylaminoimidazolecarboxamide formyltransferase, EC 2.1.2.3
   10-Formyltetrahydrofolate + 5-Amino-1-(5-Phospho-D-ribosyl)imidazole-4-carboxamide <=> 5-Formamido-1-(5-phospho-D-ribosyl)imidazole-4-carboxamide + 5,6,7,8-Tetrahydrofolate  (cytosol)
   Genes: WP_026860757.1

5. IMP cyclohydrolase, EC 3.5.4.10
   H2O + IMP <=> 5-Formamido-1-(5-phospho-D-ribosyl)imidazole-4-carboxamide  (cytosol)
   Genes: WP_026860757.1

6. Phosphoribosylglycinamide formyltransferase, EC 2.1.2.2
   10-Formyltetrahydrofolate + N1-(5-Phospho-D-ribosyl)glycinamide <=> N2-Formyl-N1-(5-phospho-D-ribosyl)glycinamide + H+ + 5,6,7,8-Tetrahydrofolate  (cytosol)
   Genes: WP_026860318.1

7. Phosphoribosylformylglycinamidine synthase, EC 6.3.5.3
   ATP + N2-Formyl-N1-(5-phospho-D-ribosyl)glycinamide + L-Glutamine + H2O => ADP + 2-(Formamido)-N1-(5-phospho-D-ribosyl)acetamidine + L-Glutamate + H+ + Phosphate  (cytosol)
   Genes: WP_026860908.1

8. Phosphoribosylaminoimidazole synthase, EC 6.3.3.1
   ATP + 2-(Formamido)-N1-(5-phospho-D-ribosyl)acetamidine => ADP + 5-amino-1-(5-phospho-D-ribosyl)imidazole + 2 H+ + Phosphate  (cytosol)
   Genes: WP_026860317.1

9. Phosphoribosylaminoimidazole carboxylase, EC 6.3.4.18
   5-amino-1-(5-phospho-D-ribosyl)imidazole + ATP + Bicarbonate => 5-phosphoribosyl-5-carboxyaminoimidazole + ADP + H+ + Phosphate  (cytosol)
   Genes: WP_026861204.1

10. Phosphoribosylaminoimidazole carboxylase (mutase rxn), EC 5.4.99.18
   5-amino-1-(5-phospho-D-ribosyl)imidazole-4-carboxylate <=> 5-phosphoribosyl-5-carboxyaminoimidazole  (cytosol)
   Genes: WP_026861203.1

11. Aspartate carbamoyltransferase, EC 2.1.3.2
   L-Aspartate + Carbamoyl phosphate => N-Carbamoyl-L-aspartate + H+ + Phosphate  (cytosol)
   Genes: WP_026860249.1 or WP_026860801.1

12. Dihydroorotase, EC 3.5.2.3
   (S)-Dihydroorotate + H2O <=> N-Carbamoyl-L-aspartate + H+  (cytosol)
   Genes: WP_026860373.1 or WP_026861410.1

13. CTP synthase (glutamine), EC 6.3.4.2
   ATP + L-Glutamine + H2O + UTP => ADP + CTP + L-Glutamate + 2 H+ + Phosphate  (cytosol)
   Genes: WP_026862107.1

14. Dihydoorotic acid dehydrogenase (quinone8)
   (S)-Dihydroorotate + Ubiquinone-8 => Orotate + Ubiquinol-8  (cytosol)
   Genes: WP_026862199.1

15. Orotate phosphoribosyltransferase, EC 2.4.2.10
   Orotidine 5'-phosphate + Diphosphate <=> Orotate + 5-Phospho-alpha-D-ribose 1-diphosphate  (cytosol)
   Genes: WP_026860572.1

16. Glutamine phosphoribosyldiphosphate amidotransferase, EC 2.4.2.14
   L-Glutamine + H2O + 5-Phospho-alpha-D-ribose 1-diphosphate => L-Glutamate + Diphosphate + 5-Phospho-beta-D-ribosylamine  (cytosol)
   Genes: WP_026861810.1

17. Phosphoribosylglycinamide synthase, EC 6.3.4.13
   ATP + Glycine + 5-Phospho-beta-D-ribosylamine <=> ADP + N1-(5-Phospho-D-ribosyl)glycinamide + H+ + Phosphate  (cytosol)
   Genes: WP_026860755.1

18. Dihydroorotic acid (menaquinone-8)
   (S)-Dihydroorotate + Menaquinone 8 => Menaquinol 8 + Orotate  (cytosol)
   Genes: WP_026862199.1

19. Dihydoorotic acid dehydrogenase  irreversible, EC 1.3.99.11
   (S)-Dihydroorotate + O2 => Hydrogen peroxide + Orotate  (cytosol)
   Genes: WP_026862199.1

20. IMP dehydrogenase, EC 1.1.1.205
   H2O + IMP + NAD+ => H+ + NADH + Xanthosine 5'-phosphate  (cytosol)
   Genes: WP_026860899.1 or WP_026861711.1 or WP_026862292.1

21. GMP synthase, EC 6.3.5.2
   ATP + L-Glutamine + H2O + Xanthosine 5'-phosphate => AMP + L-Glutamate + GMP + 2 H+ + Diphosphate  (cytosol)
   Genes: WP_026860900.1

22. Orotidine-5'-phosphate decarboxylase, EC 4.1.1.23
   H+ + Orotidine 5'-phosphate => CO2 + UMP  (cytosol)
   Genes: WP_026862277.1

23. Phosphoribosylaminoimidazolesuccinocarboxamide synthase, EC 6.3.2.6
   5-amino-1-(5-phospho-D-ribosyl)imidazole-4-carboxylate + L-Aspartate + ATP => (S)-2-[5-Amino-1-(5-phospho-D-ribosyl)imidazole-4-carboxamido]succinate + ADP + H+ + Phosphate  (cytosol)
   Genes: WP_026860954.1

Subsystem: Purine and Pyrimidine Biosynthesis